Organism: Oryza sativa Japonica Group. Proteins placed by automatic annotation (unreviewed entries).

Sub-pathway: XMP from IMP
Step 1 of 1: IMP dehydrogenase (EC 1.1.1.205). Genes: Os03g0780500 (Q10CU7)
  IMP + NAD(+) + H2O = XMP + NADH + H(+) [RHEA:11708]

Not placed at a step:
Other members. Genes: B7EAQ4

Pathway: XMP biosynthesis via de novo pathway (purine metabolism) in Oryza sativa Japonica Group.
